# ATP-dependent chromatin remodeling - Drosophila miranda
KEGG pathway dmn03082
Organism: Drosophila miranda (Eukaryotes > Animals > Insects > Diptera)
Derived from the reference map by orthology, which does not show that the pathway is active here.
Class: Genetic Information Processing > Chromosome

[Genes]
108159484: LOW QUALITY PROTEIN: chromatin-remodeling complex ATPase chain Iswi [K11654; EC 5.6.2.-]
Iswi (117185721): chromatin-remodeling complex ATPase chain Iswi [K11654; EC 5.6.2.-]
Acf (108155342): bromodomain adjacent to zinc finger domain protein 1A [K11655]
108159002: uncharacterized protein LOC108159002 isoform X1 [K26167]
Chrac-16 (108152141): chromatin accessibility complex 16kD protein [K11656]
Chrac-14 (108162336): DNA polymerase epsilon subunit 3 [K02326; EC 2.7.7.7]
108162453: microtubule-associated protein futsch [K11657]
E(bx) (108151113): nucleosome-remodeling factor subunit NURF301 isoform X1 [K11728]
Caf1-55 (108155153): probable histone-binding protein Caf1 [K10752]
108157297: probable histone-binding protein Caf1 [K10752]
108163770: regulatory protein zeste isoform X1 [K23406]
Nurf-38 (108160076): inorganic pyrophosphatase [K11726; EC 3.6.1.1]
Mi-2 (108150981): chromodomain-helicase-DNA-binding protein Mi-2 homolog isoform X1 [K11643; EC 5.6.2.-]
HDAC1 (108152855): histone deacetylase HDAC1 isoform X1 [K06067; EC 3.5.1.98]
MBD-like (108155461): methyl-CpG-binding domain protein 2 isoform X1 [K11590]
MTA1-like (108155477): metastasis-associated protein MTA3 isoform X1 [K11660]
simj (108152156): ras guanine nucleotide exchange factor P isoform X1 [K23194]
CDK2AP1 (108153337): Krueppel-like factor luna isoform X1 [K26454]
brm (108151876): ATP-dependent helicase brm isoform X1 [K11647; EC 5.6.2.-]
Snr1 (108155266): SWI/SNF-related matrix-associated actin-dependent regulator of chromatin subfamily B member 1 [K11648]
mor (108155414): SWI/SNF complex subunit SMARCC1 isoform X1 [K11649]
Bap60 (108159451): brahma-associated protein of 60 kDa [K11650]
Bap111 (108157707): basic proline-rich protein [K11651]
108150995: actin, larval muscle [K05692]
108154361: actin-5C [K05692]
108156024: actin-87E [K05692]
108156493: actin, indirect flight muscle [K05692]
108159228: actin-5C [K05692]
108160302: actin-57B [K05692]
108161538: actin, clone 302-like [K05692]
108162328: actin-42A-like [K05692]
117189116: actin, clone 302-like [K05692]
117190705: actin-57B-like [K05692]
117193102: actin-5C-like [K05692]
117194496: actin-5C-like [K05692]
117195216: actin-5C-like [K05692]
108159297: actin-like protein 6B [K11652]
117189503: actin-like protein 6B isoform X1 [K11652]
117194993: actin-like protein 6B isoform X1 [K11652]
BCL7-like (108164697): B-cell CLL/lymphoma 7 protein family member A [K25605]
osa (108155637): trithorax group protein osa isoform X1 [K11653]
d4 (108160435): zinc finger protein DPF3 [K13196]
117190839: zinc finger protein DPF3-like [K13196]
108159917: AT-rich interactive domain-containing protein 2 [K11765]
polybromo (108154763): protein polybromo-1 isoform X1 [K11757]
Brd7-9 (108163092): bromodomain-containing protein 9 [K11723]
Ino80 (108155319): chromatin-remodeling ATPase INO80 [K11665; EC 5.6.2.-]
117188306: INO80 complex subunit B [K11666]
108152522: INO80 complex subunit C [K11667]
108158494: uncharacterized protein LOC108158494 [K11669]
117192575: uncharacterized protein LOC117192575 [K11669]
108155389: nuclear factor related to kappa-B-binding protein [K11671]
Rcd5 (108153029): microspherule protein 1 [K11674]
108157420: microspherule protein 1-like [K11674]
108157922: microspherule protein 1-like [K11674]
108161437: microspherule protein 1-like [K11674]
117187286: microspherule protein 1-like [K11674]
Uch-L5 (108151594): ubiquitin carboxyl-terminal hydrolase isozyme L5 [K05610; EC 3.4.19.12]
108165573: ubiquitin carboxyl-terminal hydrolase isozyme L5-like [K05610; EC 3.4.19.12]
117186035: ubiquitin carboxyl-terminal hydrolase isozyme L5-like [K05610; EC 3.4.19.12]
pont (108155747): ruvB-like helicase 1 [K04499; EC 5.6.2.4]
rept (108151960): ruvB-like helicase 2 [K11338; EC 5.6.2.3]
Arp5 (108155613): actin-related protein 5 [K11672]
Arp8 (108164568): actin-related protein 8 [K11673]
108151239: uncharacterized protein LOC108151239 [K09201]
108164437: polycomb protein PHO [K09201]
dom (108158784): helicase domino isoform X3 [K11661; EC 5.6.2.-]
117192371: helicase domino-like isoform X1 [K11661; EC 5.6.2.-]
DMAP1 (108158843): DNA methyltransferase 1-associated protein 1 [K11324]
117189619: DNA methyltransferase 1-associated protein 1-like [K11324]
Gas41 (108162119): YEATS domain-containing protein 4 [K11341]
108165124: YEATS domain-containing protein 4 [K11341]
117187853: YEATS domain-containing protein 4-like isoform X1 [K11341]
YL-1 (108156742): vacuolar protein sorting-associated protein 72 homolog [K11664]
His2Av (108156321): histone H2A.v [K11251]
108156704: histone H2A [K11251]
108156794: histone H2A [K11251]
117187206: histone H2A-like [K11251]
117187297: histone H2A [K11251]
117187298: histone H2A [K11251]
117187299: histone H2A [K11251]
117187300: histone H2A [K11251]
117187301: histone H2A [K11251]
Arp6 (108165022): actin-related protein 6 isoform X1 [K11662]
108161902: zinc finger HIT domain-containing protein 1 [K11663]
Nipped-A (117188125): transcription-associated protein 1 isoform X1 [K08874]
MRG15 (108154811): nuA4 complex subunit EAF3 homolog [K11339]
108158957: MRG/MORF4L-binding protein [K11343]
117193723: MRG/MORF4L-binding protein-like [K11343]
Brd8 (108155271): bromodomain-containing protein 8 [K11321]
Ing3 (108164717): inhibitor of growth protein 3 [K11319]
108159408: uncharacterized protein LOC108159408 [K11322]
117185737: uncharacterized protein LOC117185737 [K11322]
Eaf6 (108150915): chromatin modification-related protein MEAF6 isoform X1 [K11344]
Tip60 (108152844): histone acetyltransferase Tip60 [K11304; EC 2.3.1.48]
108164300: histone acetyltransferase Tip60-like isoform X1 [K11304; EC 2.3.1.48]
